Organism: Homo sapiens

Predicted complexes listed under this subunit:
1. PRICKLE4, [this subunit] [hu.MAP3]
2. [this subunit], LRRC56 [hu.MAP2, hu.MAP3]

Subunit: METAP1D